Isopentenyl diphosphate biosynthesis via DXP pathway in Alysiella crassa

Class: Isoprenoid biosynthesis. Proteins placed by automatic annotation (unreviewed entries).

Sub-pathway: isopentenyl diphosphate from 1-deoxy-D-xylulose 5-phosphate
Step 1 of 6: 1-deoxy-D-xylulose-5-phosphate reductoisomerase (EC 1.1.1.267). Genes: dxr (NCTC10283_00273, A0A376BK94)
  2-C-methyl-D-erythritol 4-phosphate + NADP(+) = 1-deoxy-D-xylulose 5-phosphate + NADPH + H(+) [RHEA:13717]
Step 2 of 6: 2-C-methyl-D-erythritol 4-phosphate cytidylyltransferase (EC 2.7.7.60). Genes: ispD (NCTC10283_00913, A0A376BM64)
  2-C-methyl-D-erythritol 4-phosphate + CTP + H(+) = 4-CDP-2-C-methyl-D-erythritol + diphosphate [RHEA:13429]
Step 3 of 6: 4-(cytidine 5'-diphospho)-2-C-methyl-D-erythritol kinase (EC 2.7.1.148). Genes: ispE (NCTC10283_01389, A0A376BNE7)
  4-CDP-2-C-methyl-D-erythritol + ATP = 4-CDP-2-C-methyl-D-erythritol 2-phosphate + ADP + H(+) [RHEA:18437]
Step 4 of 6: 2-C-methyl-D-erythritol 2,4-cyclodiphosphate synthase (EC 4.6.1.12). Genes: ispF (NCTC10283_01030, A0A376BMH4)
  4-CDP-2-C-methyl-D-erythritol 2-phosphate = 2-C-methyl-D-erythritol 2,4-cyclic diphosphate + CMP [RHEA:23864]
Step 5 of 6: (E)-4-hydroxy-3-methylbut-2-enyl-diphosphate synthase (flavodoxin) (EC 1.17.7.3). Genes: ispG (NCTC10283_02323, A0A376BUR7)
  (2E)-4-hydroxy-3-methylbut-2-enyl diphosphate + oxidized [flavodoxin] + H2O + 2 H(+) = 2-C-methyl-D-erythritol 2,4-cyclic diphosphate + reduced [flavodoxin] [RHEA:43604]
Step 6 of 6: 4-hydroxy-3-methylbut-2-enyl diphosphate reductase (EC 1.17.7.4). Genes: ispH (NCTC10283_00548, A0A376BL12)
  dimethylallyl diphosphate + 2 oxidized [2Fe-2S]-[ferredoxin] + H2O = (2E)-4-hydroxy-3-methylbut-2-enyl diphosphate + 2 reduced [2Fe-2S]-[ferredoxin] + 2 H(+) [RHEA:24825]
  isopentenyl diphosphate + 2 oxidized [2Fe-2S]-[ferredoxin] + H2O = (2E)-4-hydroxy-3-methylbut-2-enyl diphosphate + 2 reduced [2Fe-2S]-[ferredoxin] + 2 H(+) [RHEA:24488]
